UDP-α-D-galacturonate biosynthesis I (from UDP-D-glucuronate)

Organism: Brachypodium distachyon
Source: BrachypodiumCyc table of 20230103 (computationally predicted pathway/genome database)

Identifier: PWY-4861
Synonyms: UDP-galacturonic acid biosynthesis; UDP-GalA biosynthesis; UDP-D-galacturonate biosynthesis I (from UDP-D-glucuronate)
Pathway class: UDP-sugar Biosynthesis
Evidence in the reference record: computational

Summary (from the reference record of this pathway):
General Information: Galacturonate (GalA) is a major sugar residue of plant polysaccharides and a minor component of some plant arabinogalactan proteins [PMID 8727785]. GalA is also found in various cell-surface polysaccharides of different Gram-negative and Gram-positive bacteria (for review, see [PMID 15563616]). The incorporation of GalA into those polysaccharides is performed by transfer of the GalA residue from its activated nucleotide-sugar form: UDP-α-D-galacturonate (UDP-GalA). This nucleotide sugar is formed through the conversion of UDP-α-D-glucuronate (UDP-GlcA) to UDP-GalA by a nucleotide-sugar 4-epimerase. For some plants, the UDP-α-D-glucuronate biosynthesis (from myo-inositol) leading to the formation of UDP-GlcA from myo-inositol was shown to be a major source of UDP-GalA. However, myo-inositol is not always a quantitatively important source of carbon for cell wall uronide and pentose units.

Steps:
1. UDP-α-D-glucuronate => UDP-α-D-galacturonate (EC 5.1.3.6; UDP-GLUCURONATE-4-EPIMERASE-RXN)
   enzyme: UDP-glucuronate 4-epimerase, encoded by Bradi1g47000, Bradi1g68040, Bradi3g40930, Bradi3g53830, Bradi4g08030, Bradi4g34430

Genes (6): Bradi1g47000, Bradi1g68040, Bradi3g40930, Bradi3g53830, Bradi4g08030, Bradi4g34430
